A KEGG organism pathway
Organism: Mustela lutreola (European mink) (Eukaryotes > Animals > Mammals > Carnivora)
Genes are placed on KEGG's reference pathway by orthology. The organism may not use every step.

## Interactions and regulation (reference wiring, genes placed by orthology)
* Key: -> activation, -| inhibition, => induced expression, =| repressed expression, --- binding, -+- dissociation, ..> indirect effect, -/- lost interaction, ... state change.
* Triiodothyronine -> the complex of ITGB3 + ITGAV
* the complex of ITGB3 + ITGAV -> PLCB1 group (PLCB1, PLCB4, PLCB3, PLCB2, PLCD3, PLCD1, PLCD4, PLCE1, PLCG1, PLCG2, PLCZ1); HRAS group (HRAS, KRAS, NRAS, 131810524 [NRAS]) (indirect effect)
* HRAS group -> RAF1
* RAF1 -> MAP2K1/MAP2K2 (phosphorylation)
* MAP2K1/MAP2K2 -> MAPK1/MAPK3 (phosphorylation)
* MAPK1/MAPK3 -> STAT1; TP53; ESR1; THRB (phosphorylation)
* MAPK1/MAPK3 -> ATP1A1 group (ATP1A1, ATP1A3, ATP1B1, ATP1B2, ATP1B4, ATP1B3, 131814682 [ATP1A], 131814683 [ATP1A], 131812672 [ATP1B])
* PLCB1 group -> D-myo-Inositol 1,4,5-trisphosphate; Diacylglycerol
* Diacylglycerol -> PRKCA/PRKCB/PRKCG
* PRKCA/PRKCB/PRKCG -> MAPK1/MAPK3 (indirect effect)
* PRKCA/PRKCB/PRKCG -> SLC9A1 (phosphorylation)
* 3',5'-Cyclic AMP -> PRKACB/PRKACA
* PRKACB/PRKACA -> MAP2K1/MAP2K2
* the complex of NCOR1 + SIN3A + HDAC1/HDAC2/HDAC3 --- the complex of THRA/THRB + RXRA/RXRB/RXRG
* Triiodothyronine --- THRA/THRB
* Thyroxine -> the complex of ITGB3 + ITGAV
* Calcium cation -> PRKCA/PRKCB/PRKCG
* the complex of KAT2A/KAT2B + NCOA1/NCOA2/NCOA3 + CREBBP/EP300 --- the complex of THRA/THRB + RXRA/RXRB/RXRG
* the complex of MED4 group (MED4, MED12, MED12L, MED13L, MED13, MED14, MED16, MED17, MED24, MED27, MED30, 131832590 [MED4], 131838965 [MED24]) + MED1 + MED4 group --- the complex of THRA/THRB + RXRA/RXRB/RXRG
* Triiodothyronine -> the complex of ITGB3 + ITGAV
* the complex of ITGB3 + ITGAV -> SRC
* SRC -> PIK3CD group (PIK3CD, PIK3CB, PIK3CA, PIK3R3, PIK3R2, PIK3R1) (phosphorylation)
* PIK3CD group -> ATP1A1 group (indirect effect)
* PIK3CD group -> Phosphatidylinositol-3,4,5-trisphosphate
* PIK3CD group -> THRA
* PIK3CD group => RCAN2; HIF1A (indirect effect)
* Phosphatidylinositol-3,4,5-trisphosphate -> AKT3/AKT2/AKT1
* AKT3/AKT2/AKT1 -> MDM2; TBC1D4; PFKFB2 (phosphorylation)
* AKT3/AKT2/AKT1 -| GSK3B; TSC2; BAD; FOXO1; CASP9 (phosphorylation)
* TSC2 -| RHEB
* RHEB -> MTOR
* GSK3B -| CTNNB1 (phosphorylation)
* MDM2 -| TP53
* HIF1A => SLC2A1; PFKL/PFKP/PFKM
* THRB => CCND1; GATA4; RCAN1; HIF1A; MYC; MYH6/MYH7; ATP2A2/ATP2A3/ATP2A1; PLN; WNT4; CTNNB1
* Triiodothyronine --- THRB; THRA
* THRB -> PIK3CD group
* PDPK1 -> AKT3/AKT2/AKT1
* THRA => MYH6/MYH7; ATP2A2/ATP2A3/ATP2A1; PLN; WNT4; CTNNB1; NOTCH1 group (NOTCH1, NOTCH2, NOTCH3, NOTCH4); BMP4
* Thyroxine --- THRA
* THRA -> ACTG1/ACTB

## Genes
* WNT4 (131809216): protein Wnt-4 isoform X1 [K00408]
* PFKL (131825445): ATP-dependent 6-phosphofructokinase, liver type [K00850; EC 2.7.1.11]
* PFKP (131838038): ATP-dependent 6-phosphofructokinase, platelet type isoform X1 [K00850; EC 2.7.1.11]
* PFKM (131838827): ATP-dependent 6-phosphofructokinase, muscle type isoform X1 [K00850; EC 2.7.1.11]
* PIK3CD (131809015): phosphatidylinositol 4,5-bisphosphate 3-kinase catalytic subunit delta isoform isoform X1 [K00922; EC 2.7.1.153]
* PIK3CB (131824589): phosphatidylinositol 4,5-bisphosphate 3-kinase catalytic subunit beta isoform isoform X1 [K00922; EC 2.7.1.153]
* PIK3CA (131824847): phosphatidylinositol 4,5-bisphosphate 3-kinase catalytic subunit alpha isoform [K00922; EC 2.7.1.153]
* PLCG1 (131807620): 1-phosphatidylinositol 4,5-bisphosphate phosphodiesterase gamma-1 isoform X1 [K01116; EC 3.1.4.11]
* ATP1A1 (131808884): sodium/potassium-transporting ATPase subunit alpha-1 isoform X1 [K01539; EC 7.2.2.13]
* 131814682: sodium/potassium-transporting ATPase subunit alpha-4 [K01539; EC 7.2.2.13]
* 131814683: sodium/potassium-transporting ATPase subunit alpha-2 [K01539; EC 7.2.2.13]
* ATP1A3 (131817352): sodium/potassium-transporting ATPase subunit alpha-3 [K01539; EC 7.2.2.13]
* 131812672: sodium/potassium-transporting ATPase subunit beta-3-like [K01540]
* ATP1B1 (131814609): sodium/potassium-transporting ATPase subunit beta-1 [K01540]
* ATP1B2 (131816472): sodium/potassium-transporting ATPase subunit beta-2 isoform X1 [K01540]
* ATP1B4 (131821956): protein ATP1B4 isoform X1 [K01540]
* ATP1B3 (131825057): sodium/potassium-transporting ATPase subunit beta-3 isoform X1 [K01540]
* DIO1 (131809943): type I thyroxine 5'-deiodinase [K01562; EC 1.21.99.4]
* CTNNB1 (131824424): catenin beta-1 [K02105]
* BAD (131814653): bcl2-associated agonist of cell death [K02158]
* NOTCH1 (131812256): neurogenic locus notch homolog protein 1 [K02599]
* PIK3R3 (131810162): phosphatidylinositol 3-kinase regulatory subunit gamma isoform X1 [K02649]
* PIK3R2 (131823754): phosphatidylinositol 3-kinase regulatory subunit beta [K02649]
* PIK3R1 (131832309): phosphatidylinositol 3-kinase regulatory subunit alpha isoform X1 [K02649]
* PRKCA (131815964): protein kinase C alpha type [K02677; EC 2.7.11.13]
* HRAS (131818337): GTPase HRas isoform X1 [K02833]
* GSK3B (131825080): glycogen synthase kinase-3 beta isoform X1 [K03083; EC 2.7.11.26]
* PRKACB (131808844): cAMP-dependent protein kinase catalytic subunit beta isoform X1 [K04345; EC 2.7.11.11]
* PRKACA (131823635): cAMP-dependent protein kinase catalytic subunit alpha isoform X1 [K04345; EC 2.7.11.11]
* RAF1 (131824239): RAF proto-oncogene serine/threonine-protein kinase isoform X1 [K04366; EC 2.7.11.1]
* MAP2K1 (131835957): dual specificity mitogen-activated protein kinase kinase 1 isoform X1 [K04368; EC 2.7.12.2]
* MAP2K2 (131823312): dual specificity mitogen-activated protein kinase kinase 2 [K04369; EC 2.7.12.2]
* MAPK1 (131811758): mitogen-activated protein kinase 1 [K04371; EC 2.7.11.24]
* MAPK3 (131820131): mitogen-activated protein kinase 3 [K04371; EC 2.7.11.24]
* MYC (131826401): myc proto-oncogene protein [K04377]
* CASP9 (131809520): caspase-9 isoform X1 [K04399; EC 3.4.22.62]
* TP53 (131815809): cellular tumor antigen p53 isoform X1 [K04451]
* AKT3 (131815063): RAC-gamma serine/threonine-protein kinase isoform X1 [K04456; EC 2.7.11.1]
* AKT2 (131817507): RAC-beta serine/threonine-protein kinase isoform X1 [K04456; EC 2.7.11.1]
* AKT1 (131837056): RAC-alpha serine/threonine-protein kinase [K04456; EC 2.7.11.1]
* CREBBP (131819828): CREB-binding protein isoform X1 [K04498; EC 2.3.1.48]
* EP300 (131839523): histone acetyltransferase p300 [K04498; EC 2.3.1.48]
* CCND1 (131817001): G1/S-specific cyclin-D1 [K04503]
* NCOR1 (131816856): nuclear receptor corepressor 1 isoform X1 [K04650]
* BMP4 (131836584): bone morphogenetic protein 4 isoform X1 [K04662]
* THRA (131816905): thyroid hormone receptor alpha [K05547]
* ACTG1 (131816144): actin, cytoplasmic 2 [K05692]
* ACTB (131820100): actin, cytoplasmic 1 [K05692]
* SRC (131807708): proto-oncogene tyrosine-protein kinase Src isoform X1 [K05704; EC 2.7.10.2]
* SLC9A1 (131809234): sodium/hydrogen exchanger 1 isoform X1 [K05742]
* PLN (131833864): cardiac phospholamban [K05852]
* ATP2A2 (131811510): sarcoplasmic/endoplasmic reticulum calcium ATPase 2 [K05853; EC 7.2.2.10]
* ATP2A3 (131816947): sarcoplasmic/endoplasmic reticulum calcium ATPase 3 isoform X1 [K05853; EC 7.2.2.10]
* ATP2A1 (131819241): sarcoplasmic/endoplasmic reticulum calcium ATPase 1 [K05853; EC 7.2.2.10]
* PLCD3 (131815973): 1-phosphatidylinositol 4,5-bisphosphate phosphodiesterase delta-3 isoform X1 [K05857; EC 3.1.4.11]
* PLCD1 (131824372): 1-phosphatidylinositol 4,5-bisphosphate phosphodiesterase delta-1 isoform X1 [K05857; EC 3.1.4.11]
* PLCD4 (131827452): 1-phosphatidylinositol 4,5-bisphosphate phosphodiesterase delta-4 [K05857; EC 3.1.4.11]
* PLCB1 (131808069): 1-phosphatidylinositol 4,5-bisphosphate phosphodiesterase beta-1 isoform X1 [K05858; EC 3.1.4.11]
* PLCB4 (131808080): 1-phosphatidylinositol 4,5-bisphosphate phosphodiesterase beta-4 isoform X1 [K05858; EC 3.1.4.11]
* PLCB3 (131814631): 1-phosphatidylinositol 4,5-bisphosphate phosphodiesterase beta-3 [K05858; EC 3.1.4.11]
* PLCB2 (131836105): 1-phosphatidylinositol 4,5-bisphosphate phosphodiesterase beta-2 isoform X1 [K05858; EC 3.1.4.11]
* PLCG2 (131818792): 1-phosphatidylinositol 4,5-bisphosphate phosphodiesterase gamma-2 [K05859; EC 3.1.4.11]
* PLCE1 (131828627): 1-phosphatidylinositol 4,5-bisphosphate phosphodiesterase epsilon-1 isoform X1 [K05860; EC 3.1.4.11]
* PLCZ1 (131837967): 1-phosphatidylinositol 4,5-bisphosphate phosphodiesterase zeta-1 isoform X1 [K05861; EC 3.1.4.11]
* KAT2A (131816403): histone acetyltransferase [K06062; EC 2.3.1.48]
* KAT2B (131824495): histone acetyltransferase [K06062; EC 2.3.1.48]
* HDAC1 (131809310): histone deacetylase 1 [K06067; EC 3.5.1.98]
* HDAC2 (131833482): histone deacetylase 2 isoform X1 [K06067; EC 3.5.1.98]
* PDPK1 (131819765): 3-phosphoinositide-dependent protein kinase 1 isoform X1 [K06276; EC 2.7.11.1]
* ITGAV (131826998): integrin alpha-V [K06487]
* ITGB3 (131816001): integrin beta-3 [K06493]
* MDM2 (131839136): E3 ubiquitin-protein ligase Mdm2 isoform X1 [K06643; EC 2.3.2.27]
* FOXO1 (131813512): forkhead box protein O1 [K07201]
* MTOR (131810411): serine/threonine-protein kinase mTOR [K07203; EC 2.7.11.1]
* TSC2 (131819373): tuberin isoform X1 [K07207]
* RHEB (131829961): GTP-binding protein Rheb [K07208]
* SLC2A1 (131809418): solute carrier family 2, facilitated glucose transporter member 1 [K07299]
* DIO3 (131836996): thyroxine 5-deiodinase [K07754; EC 1.21.99.3]
* KRAS (131838926): GTPase KRas isoform X1 [K07827]
* NRAS (131810307): GTPase NRas isoform X1 [K07828]
* 131810524: LOW QUALITY PROTEIN: GTPase NRas-like [K07828]
* SLC16A10 (131833502): monocarboxylate transporter 10 [K08187]
* SLC16A2 (131821225): MFS transporter, MCT family, solute carrier family 16 (monocarboxylic acid transporters), member 2 [K08231]
* HIF1A (131836655): hypoxia-inducible factor 1-alpha [K08268]
* THRB (131824481): thyroid hormone receptor beta isoform X1 [K08362]
* RXRA (131813243): retinoic acid receptor RXR-alpha isoform X1 [K08524]
* RXRB (131834260): retinoic acid receptor RXR-beta isoform X1 [K08525]
* RXRG (131815099): retinoic acid receptor RXR-gamma isoform X1 [K08526]
* ESR1 (131833450): estrogen receptor [K08550]
* SLCO1C1 (131838982): solute carrier organic anion transporter family, member 1C [K08747]
* NCOA1 (131807294): nuclear receptor coactivator 1 isoform X1 [K09101; EC 2.3.1.48]
* GATA4 (131833720): transcription factor GATA-4 isoform X1 [K09183]
* STAT1 (131827656): signal transducer and activator of transcription 1-alpha/beta isoform X1 [K11220]
* NCOA2 (131826726): nuclear receptor coactivator 2 isoform X1 [K11255]
* NCOA3 (131807502): nuclear receptor coactivator 3 isoform X1 [K11256; EC 2.3.1.48]
* HDAC3 (131832185): histone deacetylase 3 [K11404; EC 3.5.1.98]
* SIN3A (131835759): paired amphipathic helix protein Sin3a isoform X1 [K11644]
* MED17 (131839191): mediator of RNA polymerase II transcription subunit 17 [K15133]
* MED30 (131826471): mediator of RNA polymerase II transcription subunit 30 [K15143]
* MED1 (131815840): mediator of RNA polymerase II transcription subunit 1 [K15144]
* MED4 (131813551): mediator of RNA polymerase II transcription subunit 4 [K15146]
* 131832590: mediator of RNA polymerase II transcription subunit 4 [K15146]
* MED14 (131822185): mediator of RNA polymerase II transcription subunit 14 [K15156]
* MED16 (131823165): mediator of RNA polymerase II transcription subunit 16 [K15159]
* MED12 (131820821): mediator of RNA polymerase II transcription subunit 12 [K15162]
* MED12L (131824978): mediator of RNA polymerase II transcription subunit 12 [K15162]
* MED13L (131811204): mediator of RNA polymerase II transcription subunit 13 [K15164]
* MED13 (131816399): mediator of RNA polymerase II transcription subunit 13 [K15164]
* MED24 (131816902): mediator of RNA polymerase II transcription subunit 24 [K15167]
* 131838965: mediator of RNA polymerase II transcription subunit 24 [K15167]
* MED27 (131812043): mediator of RNA polymerase II transcription subunit 27 [K15170]
* MYH6 (131836367): myosin heavy chain 6/7 [K17751]
* MYH7 (131836369): myosin heavy chain 6/7 [K17751]
* RCAN1 (131825342): calcipressin-1 [K17901]
* TBC1D4 (131813836): TBC1 domain family member 4 isoform X1 [K17902]
* RCAN2 (131834055): calcipressin-2 [K17903]
* DIO2 (131836811): type II thyroxine 5'-deiodinase [K17904; EC 1.21.99.4]
* PFKFB2 (131814307): 6-phosphofructo-2-kinase/fructose-2, 6-bisphosphatase 2 isoform X1 [K19029; EC 2.7.1.105, 3.1.3.46]
* PRKCB (131819600): protein kinase C beta type isoform X1 [K19662; EC 2.7.11.13]
* PRKCG (131818861): protein kinase C gamma type [K19663; EC 2.7.11.13]
* NOTCH2 (131810237): neurogenic locus notch homolog protein 2 isoform X1 [K20994]
* NOTCH3 (131823672): neurogenic locus notch homolog protein 3 isoform X1 [K20995]
* NOTCH4 (131834308): neurogenic locus notch homolog protein 4 [K20996]

This pathway is Thyroid hormone signaling pathway - Mustela lutreola (European mink).
KEGG pathway mlk04919
Class: Organismal Systems > Endocrine system

The thyroid hormones (THs) are important regulators of growth, development and metabolism. The action of TH is mainly mediated by T3 (3,5,3'-triiodo-L-thyronine). Thyroid hormones, L-thyroxine (T4) and T3 enter the cell through transporter proteins. Although the major form of TH in the blood is T4, it is converted to the more active hormone T3 within cells. T3 binds to nuclear thyroid hormone receptors (TRs), which functions as a ligand-dependent transcription factor and controls the expression of target genes (genomic action). Nongenomic mechanisms of action is initiated at the integrin receptor. The plasma membrane alpha(v)beta(3)-integrin has distinct binding sites for T3 and T4. One binding site binds only T3 and activates the phosphatidylinositol 3-kinase (PI3K) pathway. The other binding site binds both T3 and T4 and activates the ERK1/2 MAP kinase pathway.
